# Arginine biosynthesis - Balearica regulorum gibbericeps (East African grey crowned-crane)
KEGG pathway breg00220
Organism: Balearica regulorum gibbericeps (East African grey crowned-crane) (Eukaryotes > Animals > Birds > other Neoaves)
Genes are placed on KEGG's reference pathway by orthology. The organism may not use every step.
Only part of this genome's gene assignments is listed here.
Class: Metabolism > Amino acid metabolism

[Urea cycle (module M00029, partly present)]
1) Ammonia => Carbamoyl phosphate. 2 ATP + Ammonia + CO2 + H2O <=> 2 ADP + Orthophosphate + Carbamoyl phosphate (R00149, EC 6.3.4.16). Catalysed by carbamoyl-phosphate synthase (ammonia): CPS1 (104643520).
2) Carbamoyl phosphate + L-Ornithine => L-Citrulline. Carbamoyl phosphate + L-Ornithine <=> Orthophosphate + L-Citrulline (R01398, EC 2.1.3.3). Catalysed by ornithine carbamoyltransferase: OTC (104634747).
3) L-Citrulline + L-Aspartate => N-(L-Arginino)succinate. Reaction R01954.
4) N-(L-Arginino)succinate => L-Arginine + Fumarate. Reaction R01086.
5) L-Arginine => L-Ornithine + Urea. L-Arginine + H2O <=> L-Ornithine + Urea (R00551, EC 3.5.3.1). Catalysed by arginase: ARG2 (104640920).

[Further reactions]
Ammonia => L-Glutamine. ATP + L-Glutamate + Ammonia <=> ADP + Orthophosphate + L-Glutamine (R00253, EC 6.3.1.2). Catalysed by glutamine synthetase: 104631947, GLUL (104643553).
N-Acetylornithine => L-Ornithine. N-Acetylornithine + H2O <=> Acetate + L-Ornithine (R00669, EC 3.5.1.14). Catalysed by aminoacylase: ACY1 (104633629).
L-Glutamate <=> Ammonia. L-Glutamate + NAD+ + H2O <=> 2-Oxoglutarate + Ammonia + NADH + H+ (R00243, EC 1.4.1.3). Catalysed by glutamate dehydrogenase (NAD(P)+): GLUD1 (104630400), 104636376.
L-Glutamate <=> Ammonia. L-Glutamate + NADP+ + H2O <=> 2-Oxoglutarate + Ammonia + NADPH + H+ (R00248, EC 1.4.1.3). Catalysed by glutamate dehydrogenase (NAD(P)+): GLUD1, 104636376.
L-Arginine <=> L-Citrulline. 2 L-Arginine + 4 Oxygen + 3 NADPH + 3 H+ <=> 2 Nitric oxide + 2 L-Citrulline + 3 NADP+ + 4 H2O (R00557, EC 1.14.13.39). Catalysed by nitric-oxide synthase, brain: NOS1 (104640291); nitric-oxide synthase, inducible: NOS2 (104632464).
L-Glutamine => Ammonia. L-Glutamine + H2O <=> L-Glutamate + Ammonia (R00256, EC 3.5.1.2). Catalysed by glutaminase: GLS (104635516).
2-Oxoglutarate => L-Glutamate. L-Alanine + 2-Oxoglutarate <=> Pyruvate + L-Glutamate (R00258, EC 2.6.1.2). Catalysed by alanine transaminase: GPT2 (104630166).
2-Oxoglutarate => L-Glutamate. L-Aspartate + 2-Oxoglutarate <=> Oxaloacetate + L-Glutamate (R00355, EC 2.6.1.1). Catalysed by aspartate aminotransferase, cytoplasmic: GOT1 (104638033); aspartate aminotransferase, mitochondrial: GOT2 (104630098).
